UDP-alpha-D-glucuronate biosynthesis in Celeribacter marinus

Class: Nucleotide-sugar biosynthesis. Proteins placed by automatic annotation (unreviewed entries).

Sub-pathway: UDP-alpha-D-glucuronate from UDP-alpha-D-glucose
Step 1 of 1: UDP-glucose 6-dehydrogenase (EC 1.1.1.22). Genes: IMCC12053_367 (A0A0N9ZCC4), IMCC12053_6 (A0A0P0A819)
  UDP-alpha-D-glucose + 2 NAD(+) + H2O = UDP-alpha-D-glucuronate + 2 NADH + 3 H(+) [RHEA:23596]
